Protein processing in endoplasmic reticulum - Pyricularia pennisetigena
KEGG pathway ppei04141
Organism: Pyricularia pennisetigena (Eukaryotes > Fungi > Ascomycetes > Sordariomycetes)
Genes are placed on KEGG's reference pathway by orthology. The organism may not use every step.
Class: Genetic Information Processing > Folding, sorting and degradation

[Interactions and regulation (reference wiring, genes placed by orthology)]
- PpBr36_08510 [SEC13]/PpBr36_08030 [SEC31] binds PpBr36_07382 [SEC23]/PpBr36_03092 [SEC24]/PpBr36_06168 [SEC24].
- PpBr36_08465 [ERO1LB] activates PpBr36_00637 [PDIA1] group (PpBr36_00637 [PDIA1], PpBr36_05178 [PDIA1], PpBr36_05251 [PDIA1], PpBr36_01594 [PDIA6], PpBr36_07278 [PDIA6], PpBr36_03015 [EPS1]).
- PpBr36_00704 [BCAP31] binds PpBr36_03222 [SEC61A]/PpBr36_05679 [SEC61B].
- PpBr36_03025 [UBXN1_4]/PpBr36_03248 [NSFL1C] binds PpBr36_03570 [VCP].
- PpBr36_00205 [NPLOC4] binds PpBr36_03570 [VCP] and PpBr36_06303 [UFD1].

[Genes]
- PpBr36_03222: hypothetical protein [K10956]
- PpBr36_05679: uncharacterized protein [K09481]
- PpBr36_03012: hypothetical protein [K12275]
- PpBr36_03704: hypothetical protein [K09540]
- PpBr36_07627: hypothetical protein [K12666]
- PpBr36_05633: uncharacterized protein [K12667]
- PpBr36_05258: hypothetical protein [K12668]
- PpBr36_05339: hypothetical protein [K12669]
- PpBr36_09222: uncharacterized protein [K12670]
- PpBr36_07155: hypothetical protein [K00730]
- PpBr36_00375: hypothetical protein [K07151; EC 2.4.99.18]
- PpBr36_04524: hypothetical protein [K01228; EC 3.2.1.106]
- PpBr36_10133: uncharacterized protein [K01228; EC 3.2.1.106]
- PpBr36_07134: hypothetical protein [K09486]
- PpBr36_07095: hypothetical protein [K09490; EC 5.6.1.10]
- PpBr36_06701: uncharacterized protein [K09523]
- PpBr36_02414: hypothetical protein [K14002]
- PpBr36_05550: hypothetical protein [K05546; EC 3.2.1.207]
- PpBr36_05086: hypothetical protein [K08288]
- PpBr36_01126: hypothetical protein [K08054]
- PpBr36_00825: hypothetical protein [K01230; EC 3.2.1.113]
- PpBr36_02513: hypothetical protein [K01230; EC 3.2.1.113]
- PpBr36_08145: hypothetical protein [K01230; EC 3.2.1.113]
- PpBr36_08258: hypothetical protein [K01230; EC 3.2.1.113]
- PpBr36_08834: hypothetical protein [K01230; EC 3.2.1.113]
- PpBr36_09070: hypothetical protein [K01230; EC 3.2.1.113]
- PpBr36_00159: hypothetical protein [K23741; EC 3.2.1.209]
- PpBr36_05953: uncharacterized protein [K10082]
- PpBr36_05175: hypothetical protein [K10080]
- PpBr36_08510: hypothetical protein [K14004]
- PpBr36_08030: hypothetical protein [K14005]
- PpBr36_07382: hypothetical protein [K14006]
- PpBr36_03092: hypothetical protein [K14007]
- PpBr36_06168: uncharacterized protein [K14007]
- PpBr36_06649: uncharacterized protein [K11718; EC 2.4.1.-]
- PpBr36_00637: hypothetical protein [K09580; EC 5.3.4.1]
- PpBr36_05178: hypothetical protein [K09580; EC 5.3.4.1]
- PpBr36_05251: hypothetical protein [K09580; EC 5.3.4.1]
- PpBr36_01594: hypothetical protein [K09584; EC 5.3.4.1]
- PpBr36_07278: hypothetical protein [K09584; EC 5.3.4.1]
- PpBr36_03015: hypothetical protein [K13996; EC 5.3.4.1]
- PpBr36_08465: hypothetical protein [K10976; EC 1.8.4.-]
- PpBr36_10456: uncharacterized protein [K10088]
- PpBr36_00704: hypothetical protein [K14009]
- PpBr36_04698: hypothetical protein [K13989]
- PpBr36_06033: uncharacterized protein [K13989]
- PpBr36_03025: hypothetical protein [K24348]
- PpBr36_03248: hypothetical protein [K14012]
- PpBr36_03570: hypothetical protein [K13525]
- PpBr36_00205: hypothetical protein [K14015]
- PpBr36_06303: uncharacterized protein [K14016]
- PpBr36_07435: hypothetical protein [K03283]
- PpBr36_08462: hypothetical protein [K03283]
- PpBr36_03629: hypothetical protein [K09503]
- PpBr36_05300: hypothetical protein [K09503]
- PpBr36_04376: hypothetical protein [K09518]
- PpBr36_07248: hypothetical protein [K04079]
- PpBr36_04460: hypothetical protein [K09562]
- PpBr36_00169: hypothetical protein [K13993]
- PpBr36_06670: uncharacterized protein [K13719; EC 3.1.2.-]
- PpBr36_10014: uncharacterized protein [K14018]
- PpBr36_00829: hypothetical protein [K04523]
- PpBr36_05730: uncharacterized protein [K01456; EC 3.5.1.52]
- PpBr36_06391: uncharacterized protein [K10597; EC 2.3.2.27]
- PpBr36_02973: hypothetical protein [K03237]
- PpBr36_10573: uncharacterized protein [K08852; EC 2.7.11.1, 3.1.26.-]
- PpBr36_02189: hypothetical protein [K10661; EC 2.3.2.27]
- PpBr36_07031: hypothetical protein [K10578; EC 2.3.2.23]
- PpBr36_10208: uncharacterized protein [K04554; EC 2.3.2.23]
- PpBr36_04560: hypothetical protein [K04555; EC 2.3.2.23]
- PpBr36_07531: hypothetical protein [K10601; EC 2.3.2.27]
- PpBr36_05715: uncharacterized protein [K14026]
- PpBr36_01455: hypothetical protein [K09561; EC 2.3.2.27]
- PpBr36_06161: uncharacterized protein [K06689; EC 2.3.2.23]
- PpBr36_00516: hypothetical protein [K03868; EC 2.3.2.32]
- PpBr36_01778: hypothetical protein [K03347]
- PpBr36_03350: hypothetical protein [K03094]
